Pathway: Biosynthesis of various plant secondary metabolites - Arcobacter cloacae
KEGG pathway aclo00999
Organism: Arcobacter cloacae (Prokaryotes > Bacteria > Campylobacterota > Arcobacter)
Genes are placed on KEGG's reference pathway by orthology. The organism may not use every step.
Class: Metabolism > Biosynthesis of other secondary metabolites

Reactions
L-Methionine => S-Adenosyl-L-methionine. Orthophosphate + Diphosphate + S-Adenosyl-L-methionine <=> ATP + L-Methionine + H2O (R00177, EC 2.5.1.6). Catalysed by S-adenosylmethionine synthetase: metK (ACLO_0562).
3-Dehydroshikimate => 3,5-Dehydroshikimate. 3-Dehydroshikimate + NADP+ <=> 3,5-Dehydroshikimate + NADPH + H+ (R12885, EC 1.1.1.25). Catalysed by shikimate dehydrogenase: aroE (ACLO_1328).
